Acetyl-CoA biosynthesis in Aspergillus sclerotiicarbonarius CBS 121057

Class: Metabolic intermediate biosynthesis. Proteins placed by automatic annotation (unreviewed entries).

Sub-pathway: acetyl-CoA from acetate
Step 1 of 2: acetate kinase (EC 2.7.2.1). Genes: BO78DRAFT_467319 (A0A319FM33)
  acetate + ATP = acetyl phosphate + ADP [RHEA:11352]
